L-valine biosynthesis in Seinonella peptonophila

Class: Amino-acid biosynthesis. Proteins placed by automatic annotation (unreviewed entries).

Sub-pathway: L-valine from pyruvate
Step 1 of 4: acetolactate synthase (EC 2.2.1.6). Genes: SAMN05444392_101858 (A0A1M4U7N2), SAMN05444392_101859 (A0A1M4U7V3)
  2 pyruvate + H(+) = (2S)-2-acetolactate + CO2 [RHEA:25249]
Step 2 of 4: ketol-acid reductoisomerase (NADP(+)) (EC 1.1.1.86); ketol-acid reductoisomerase [NAD(P)(+)] (EC 1.1.1.383). Genes: ilvC (SAMN05444392_101857, A0A1M4U7R8)
  (2R)-2,3-dihydroxy-3-methylbutanoate + NADP(+) = (2S)-2-acetolactate + NADPH + H(+) [RHEA:22068]
  (2R,3R)-2,3-dihydroxy-3-methylpentanoate + NADP(+) = (S)-2-ethyl-2-hydroxy-3-oxobutanoate + NADPH + H(+) [RHEA:13493]
Step 3 of 4: dihydroxy-acid dehydratase (EC 4.2.1.9). Genes: ilvD (SAMN05444392_101221, A0A1M4SZ92), ilvD (SAMN05444392_10637, A0A1M4Y4K5)
  (2R)-2,3-dihydroxy-3-methylbutanoate = 3-methyl-2-oxobutanoate + H2O [RHEA:24809]
  (2R,3R)-2,3-dihydroxy-3-methylpentanoate = (S)-3-methyl-2-oxopentanoate + H2O [RHEA:27694]
Step 4 of 4: branched-chain-amino-acid transaminase (EC 2.6.1.42). Genes: ilvE (SAMN05444392_101620, A0A1M4TSG7)
  L-valine + 2-oxoglutarate = 3-methyl-2-oxobutanoate + L-glutamate [RHEA:24813]
  L-isoleucine + 2-oxoglutarate = (S)-3-methyl-2-oxopentanoate + L-glutamate [RHEA:24801]
  L-leucine + 2-oxoglutarate = 4-methyl-2-oxopentanoate + L-glutamate [RHEA:18321]
